EMBL GEMs Pilibacter termitis ATCC BAA 1030: Exchange and demand reactions
Organism: Pilibacter termitis ATCC BAA 1030
118 reactions.

Boundary reactions, extracellular space, both ways: (R)-Propane-1,2-diol; D-Glucose; H2O; H+; 2 Hydroxymethyl phenol; 2-Phosphoglycolate; L-Leucine; L-Alanine; Chloride; L-alanine-D-glutamate-meso-2,6-diaminoheptanedioate-D-alanine; Dextrin; L-Arabinose; L Arabinitol; Acetaldehyde; Choline; N-Acetylmuramate; Phosphate; Riboflavin; Ammonium; Adenine; D-Alanyl-D-alanine; L-Cysteine; D-Alanine; L-Glutamine; L-Serine; L-Threonine; L-Arginine; Allantoin; Cys-Gly; Maltose; N-Acetyl-D-glucosamine(anhydrous)N-Acetylmuramic acid; D Arabinose; Fe3+; Arbutin; Ornithine; L-Ascorbate; Potassium; Cellobiose; Methanol; Alpha Methyl D glucoside; Beta Methylglucoside; Butyrate (n-C4:0); Benzoate; Calcium; Choline sulfate; Magnesium; Mn2+; Co2+; Zinc; Succinate; Formate; CO2; Cu2+; O2; L-Cystathionine; L-Glutamate; D-Lactate; Deoxyribose; D-Galacturonate; Ethanolamine; Fe2+; Folate; D-Fructose; L-Fucose; Galactitol; D-Glucosamine; D-Glyceraldehyde; Glycerol; Guanine; Hydrogen sulfide; 4-Hydroxyphenylacetate; Hydroquinone; Hypoxanthine; L-Isoleucine; Lactose; Maltoheptaose; D-Mannose; Two linked disacharide pentapeptide murein units (uncrosslinked, middle of chain); Two disacharide linked murein units, pentapeptide crosslinked tetrapeptide (A2pm->D-ala) (middle of chain); Two disacharide linked murein units, pentapeptide corsslinked tripeptide (A2pm->A2pm) (middle of chain); Three linked disacharide pentapeptide murein units (uncrosslinked, middle of chain); Three disacharide linked murein units (pentapeptide crosslinked tetrapeptide (A2pm->D-ala) tetrapeptide corsslinked tetrapeptide (A2pm->D-ala)) (middle of chain); Two disacharide linked murein units, tetrapeptide corsslinked tetrapeptide (A2pm->D-ala) (middle of chain); Three disacharide linked murein units (tetrapeptide crosslinked tetrapeptide (A2pm->D-ala) & tetrapeptide corsslinked tetrapeptide (A2pm->D-ala)) (middle of chain); Two linked disacharide pentapeptide and tetrapeptide murein units (uncrosslinked, middle of chain); Two linked disacharide tetrapeptide murein units (uncrosslinked, middle of chain); Two linked disacharide tetrapeptide and tripeptide murein units (uncrosslinked, middle of chain); Two linked disacharide pentapeptide and tripeptide murein units (uncrosslinked, middle of chain); Melibiose; L-Methionine; Undecaprenyl-diphospho-N-acetylmuramoyl-(N-acetylglucosamine)-L-ala-D-glu-meso-2,6-diaminopimeloyl-D-ala-D-ala; Undecaprenyl diphosphate; Nicotinate; NMN; Nitrite; Undecaprenyl diphosphate galactose-rhamnose-mannose-abequose-acetyl; Phthiocerol dimycocerosate A (Mtb); (R)-Pantothenate; Sulfate; L-Valine; Raffinose; Spermidine; Urea; D-Ribose; L-Rhamnose; Salicin; L Sorbose; Sulfur; Sucrose; Thiamin; Undecaprenyl phosphate; Uracil; Xylan (4 backbone units, 1 glcur side chain); D-Xylose.

Boundary reactions, cytosol, leaves the system: 5'-deoxyribose; 4-hydroxy-5-methyl-3(2H)-furanone; Lipoate (protein bound); Oxamate.